L-methionine biosynthesis via salvage pathway in Fischerella major NIES-592

Class: Amino-acid biosynthesis. Proteins placed by automatic annotation (unreviewed entries).

Sub-pathway: S-methyl-5-thio-alpha-D-ribose 1-phosphate from S-methyl-5'-thioadenosine (phosphorylase route)
Step 1 of 1: S-methyl-5'-thioadenosine phosphorylase (EC 2.4.2.28). Genes: mtnP (NIES592_14905, A0A1U7GYA0)
  S-methyl-5'-thioadenosine + phosphate = 5-(methylsulfanyl)-alpha-D-ribose 1-phosphate + adenine [RHEA:11852]

Sub-pathway: L-methionine from S-methyl-5-thio-alpha-D-ribose 1-phosphate
Step 1 of 6: S-methyl-5-thioribose-1-phosphate isomerase (EC 5.3.1.23). Genes: mtnA (NIES592_06950, A0A1U7H3Y0)
  5-(methylsulfanyl)-alpha-D-ribose 1-phosphate = 5-(methylsulfanyl)-D-ribulose 1-phosphate [RHEA:19989]
Step 2 of 6: methylthioribulose 1-phosphate dehydratase (EC 4.2.1.109). Genes: mtnB (NIES592_14410, A0A1U7GY26)
  5-(methylsulfanyl)-D-ribulose 1-phosphate = 5-methylsulfanyl-2,3-dioxopentyl phosphate + H2O [RHEA:15549]
Step 5 of 6: acireductone dioxygenase (Ni(2+)-requiring) (EC 1.13.11.53); acireductone dioxygenase (Fe(2+)-requiring) (EC 1.13.11.54). Genes: mtnD (NIES592_14420, A0A1U7GY23)
  1,2-dihydroxy-5-(methylsulfanyl)pent-1-en-3-one + O2 = 3-(methylsulfanyl)propanoate + CO + formate + 2 H(+) [RHEA:14161]
  1,2-dihydroxy-5-(methylsulfanyl)pent-1-en-3-one + O2 = 4-methylsulfanyl-2-oxobutanoate + formate + 2 H(+) [RHEA:24504]
